Hexose metabolism in Bacteroides faecium

Class: Carbohydrate metabolism. Proteins placed by automatic annotation (unreviewed entries).

Member: aldose 1-epimerase (EC 5.1.3.3). Genes: BacF7301_06770 (A0A6H0KKP9), BacF7301_15590 (A0A6H0KPU7), BacF7301_15535 (A0A6H0KQB1)
  alpha-D-glucose = beta-D-glucose [RHEA:10264]
